EMBL GEMs Xylanimonas cellulosilytica DSM 15894: Nucleotide Metabolism
Organism: Xylanimonas cellulosilytica DSM 15894
3 reactions and 3 genes.
The model file names no subsystems; reactions are grouped by the subsystem or pathway that their identifiers have in BiGG, VMH, KEGG or MetaCyc, so a group may be only a fragment of its pathway.

reaction | equation | compartment | EC | gene rule | PMID
ADK2: Adenylate kinase (Inorganic triphosphate) | AMP + Inorganic triphosphate <=> ADP + Diphosphate | cytosol | 2.7.4.3 | WP_050758388.1 | -
CTPS1: CTP synthase  NH3 | ATP + Ammonium + UTP => ADP + CTP + 2 H+ + Phosphate | cytosol | 6.3.4.2 | WP_012878120.1 | -
MCSNAH: 5-Methylcytosine aminohydrolase | H+ + H2O + 5-Methylcytosine <=> Ammonium + Thymine | cytosol | 3.5.4.1 | WP_012876992.1 | -